Organism: Aegotheles bennettii. Proteins placed by automatic annotation (unreviewed entries).

Other members. Genes: Th_1 (AEGBEN_R05012, A0A7K6TVL9)

Pathway: dopamine biosynthesis (catecholamine biosynthesis) in Aegotheles bennettii.
